# Redox homeostasis > thiol-based redox regulation > thioredoxin activities > F-type thioredoxin

Organism: Brassica napus
Source: MapMan bin assignment (PLAZA 5.0)

Genes assigned to this bin (5):
- A02p03510
- A05p44370
- BNapus_Darmor_BZH_scaffold_99p00230
- C02p08310
- C09p75870

Identifier: 10.4.3.1
Parent bin: Redox homeostasis > thiol-based redox regulation > thioredoxin activities
